A KEGG organism pathway
Organism: Pandoraea apista (Prokaryotes > Bacteria > Betaproteobacteria > Pandoraea)
Genes are placed on KEGG's reference pathway by orthology. The organism may not use every step.

## Reactions
  di-trans,poly-cis-Undecaprenyl diphosphate => di-trans,poly-cis-Undecaprenyl phosphate. di-trans,poly-cis-Undecaprenyl diphosphate + H2O <=> di-trans,poly-cis-Undecaprenyl phosphate + Orthophosphate (R05627, EC 3.6.1.27). Catalysed by undecaprenyl-diphosphatase: SG18_05195, SG18_09385; undecaprenyl-diphosphatase: SG18_14535.
  D-Alanine + (DAG)1 (Glc)2 (GlcNAc)1 (Gro)2 (*)1 (P)2 => (Ala)1 (DAG)1 (Glc)2 (GlcNAc)1 (Gro)2 (*)1 (P)2. ATP + D-Alanine + G13185 <=> AMP + Diphosphate + G13186 (R12812, EC 6.1.1.13). Catalysed by D-alanine--poly(phosphoribitol) ligase subunit 1: SG18_06620; D-alanine--poly(phosphoribitol) ligase subunit 2: SG18_06625.
  D-Alanine + (DAG)1 (Gal)2 (Glc)1 (Gro)2 (*)1 (P)2 => (Ala)1 (DAG)1 (Gal)2 (Glc)1 (Gro)2 (*)1 (P)2. ATP + D-Alanine + G13192 <=> AMP + Diphosphate + G13193 (R12904, EC 6.1.1.13). Catalysed by D-alanine--poly(phosphoribitol) ligase subunit 1: SG18_06620; D-alanine--poly(phosphoribitol) ligase subunit 2: SG18_06625.
  D-Alanine + alpha-Glycosylated WTA => (Ala)1 (Glc)1 (GlcNAc)1 (Gro)2 (ManNAc)1 (*)1 (P)2 (PP-Und)1. ATP + D-Alanine + alpha-Glycosylated WTA <=> AMP + Diphosphate + G13180 (R12863, EC 6.1.1.13). Catalysed by D-alanine--poly(phosphoribitol) ligase subunit 1: SG18_06620; D-alanine--poly(phosphoribitol) ligase subunit 2: SG18_06625.
  D-Alanine + beta-Glycosylated WTA => (Ala)1 (Glc)1 (GlcNAc)1 (Gro)1 (ManNAc)1 (Rib-ol)2 (*)1 (P)3 (PP-Und)1. ATP + D-Alanine + beta-Glycosylated WTA <=> AMP + Diphosphate + G13171 (R12867, EC 6.1.1.13). Catalysed by D-alanine--poly(phosphoribitol) ligase subunit 1: SG18_06620; D-alanine--poly(phosphoribitol) ligase subunit 2: SG18_06625.
  D-Alanine + alpha-O-GlcNAcylated WTA => (Ala)1 (GlcNAc)2 (Gro)2 (ManNAc)1 (Rib-ol)1 (*)1 (P)3 (PP-Und)1. ATP + D-Alanine + alpha-O-GlcNAcylated WTA <=> AMP + Diphosphate + G13175 (R12871, EC 6.1.1.13). Catalysed by D-alanine--poly(phosphoribitol) ligase subunit 1: SG18_06620; D-alanine--poly(phosphoribitol) ligase subunit 2: SG18_06625.
  D-Alanine + beta-O-GlcNAcylated WTA => (Ala)1 (GlcNAc)2 (Gro)2 (ManNAc)1 (Rib-ol)1 (*)1 (P)3 (PP-Und)1. ATP + D-Alanine + beta-O-GlcNAcylated WTA <=> AMP + Diphosphate + G13177 (R12873, EC 6.1.1.13). Catalysed by D-alanine--poly(phosphoribitol) ligase subunit 1: SG18_06620; D-alanine--poly(phosphoribitol) ligase subunit 2: SG18_06625.
  D-Alanine + (GlcNAc)2 (Gro)2 (ManNAc)1 (Rib-ol)1 (*)1 (P)3 (PP-Und)1 => (Ala)1 (GlcNAc)2 (Gro)2 (ManNAc)1 (Rib-ol)1 (*)1 (P)3 (PP-Und)1. ATP + D-Alanine + G13178 <=> AMP + Diphosphate + G13179 (R12875, EC 6.1.1.13). Catalysed by D-alanine--poly(phosphoribitol) ligase subunit 1: SG18_06620; D-alanine--poly(phosphoribitol) ligase subunit 2: SG18_06625.

The pathway described above: Teichoic acid biosynthesis - Pandoraea apista
KEGG pathway papi00552
Class: Metabolism > Glycan biosynthesis and metabolism
